Organism: Mus musculus (translated from human by orthology)

Regulation collected from pathway and interaction resources:
Myc (Myc proto-oncogene protein) regulates transcription of [this gene product] [ENCODE-distal, HTRIdb; PMID 18414489]

Target: Rnaseh2a
Identifier: Q9CWY8
Protein name: Ribonuclease H2 subunit A